Chlorocyclohexane and chlorobenzene degradation - Pectobacterium parvum
KEGG pathway ppav00361
Organism: Pectobacterium parvum (Prokaryotes > Bacteria > Enterobacteria > Pectobacterium)
The steps and any description are KEGG's general ones. This genome's genes are matched to them by orthology.
Class: Metabolism > Xenobiotics biodegradation and metabolism

Reactions
2,5-Dichloro-carboxymethylenebut-2-en-4-olide => 2,5-Dichloro-4-oxohex-2-enedioate. 2,5-Dichloro-carboxymethylenebut-2-en-4-olide + H2O <=> 2,5-Dichloro-4-oxohex-2-enedioate (R06835, EC 3.1.1.45). Catalysed by carboxymethylenebutenolidase: LOZ86_01745.
Chloroacetic acid => Glycolate. Chloroacetic acid + H2O <=> Glycolate + Hydrochloric acid (R05287, EC 3.8.1.2). Catalysed by 2-haloacid dehalogenase: LOZ86_02525.
cis-2-Chloro-4-carboxymethylenebut-2-en-1,4-olide => 2-Chloromaleylacetate. cis-2-Chloro-4-carboxymethylenebut-2-en-1,4-olide + H2O <=> 2-Chloromaleylacetate (R05511, EC 3.1.1.45). Catalysed by carboxymethylenebutenolidase: LOZ86_01745.
trans-4-Carboxymethylenebut-2-en-4-olide => 2-Maleylacetate. trans-4-Carboxymethylenebut-2-en-4-olide + H2O <=> 2-Maleylacetate (R06838, EC 3.1.1.45). Catalysed by carboxymethylenebutenolidase: LOZ86_01745.
cis-4-Carboxymethylenebut-2-en-4-olide => 2-Maleylacetate. cis-4-Carboxymethylenebut-2-en-4-olide + H2O <=> 2-Maleylacetate (R03893, EC 3.1.1.45). Catalysed by carboxymethylenebutenolidase: LOZ86_01745.
Protoanemonin => cis-Acetylacrylate. Protoanemonin + H2O <=> cis-Acetylacrylate (R05510, EC 3.1.1.45). Catalysed by carboxymethylenebutenolidase: LOZ86_01745.
2,3,5-Trichlorodienelactone => 2,3,5-Trichloromaleylacetate. 2,3,5-Trichlorodienelactone + H2O <=> 2,3,5-Trichloromaleylacetate (R09136, EC 3.1.1.45). Catalysed by carboxymethylenebutenolidase: LOZ86_01745.
